L-arginine biosynthesis in Hufsiella ginkgonis

Class: Amino-acid biosynthesis. Proteins placed by automatic annotation (unreviewed entries).

Sub-pathway: N(2)-acetyl-L-ornithine from L-glutamate
Step 2 of 4: acetylglutamate kinase (EC 2.7.2.8). Genes: argB (GS398_03755, A0A7K1XTX3)
  N-acetyl-L-glutamate + ATP = N-acetyl-L-glutamyl 5-phosphate + ADP [RHEA:14629]
Step 3 of 4: N-acetyl-gamma-glutamyl-phosphate reductase (EC 1.2.1.38). Genes: argC (GS398_03730, A0A7K1XTR6)
  N-acetyl-L-glutamate 5-semialdehyde + phosphate + NADP(+) = N-acetyl-L-glutamyl 5-phosphate + NADPH + H(+) [RHEA:21588]

Sub-pathway: carbamoyl phosphate from bicarbonate
Step 1 of 1: carbamoyl-phosphate synthase (glutamine-hydrolyzing) (EC 6.3.5.5). Genes: carA (GS398_18460, A0A7K1Y3M2)
  hydrogencarbonate + L-glutamine + 2 ATP + H2O = carbamoyl phosphate + L-glutamate + 2 ADP + phosphate + 2 H(+) [RHEA:18633]
  L-glutamine + H2O = L-glutamate + NH4(+) [RHEA:15889]

Sub-pathway: L-arginine from L-ornithine and carbamoyl phosphate
Step 3 of 3: argininosuccinate lyase (EC 4.3.2.1). Genes: argH (GS398_04215, A0A7K1XU36)
  2-(N(omega)-L-arginino)succinate = fumarate + L-arginine [RHEA:24020]

Not placed at a step:
Member: N-succinylornithine carbamoyltransferase (EC 2.1.3.11). Genes: argF' (GS398_03745, A0A7K1XUB8)
  N(2)-succinyl-L-ornithine + carbamoyl phosphate = N(2)-succinyl-L-citrulline + phosphate + H(+) [RHEA:25884]
Other members. Genes: argG (GS398_03720, A0A7K1XTQ1)
